Menaquinone biosynthesis in Asanoa ferruginea

Class: Quinol/quinone metabolism. Proteins placed by automatic annotation (unreviewed entries).

Sub-pathway: menaquinol from 1,4-dihydroxy-2-naphthoate
Step 2 of 2: demethylmenaquinone methyltransferase (EC 2.1.1.163). Genes: menG (DFJ67_1729, A0A3D9ZEB2)
  a 2-demethylmenaquinol + S-adenosyl-L-methionine = a menaquinol + S-adenosyl-L-homocysteine + H(+) [RHEA:42640]

Not placed at a step:
Member: futalosine hydrolase (EC 3.2.2.26). Genes: mqnB (DFJ67_1639, A0A3D9ZPX3)
  futalosine + H2O = dehypoxanthine futalosine + hypoxanthine [RHEA:25904]
Member: aminodeoxyfutalosine synthase (EC 2.5.1.120). Genes: mqnE (DFJ67_1755, A0A3D9ZIS6)
  3-[(1-carboxyvinyl)-oxy]benzoate + S-adenosyl-L-methionine + H2O = 6-amino-6-deoxyfutalosine + hydrogencarbonate + L-methionine + H(+) [RHEA:33075]
Member: cyclic dehypoxanthinyl futalosine synthase (EC 1.21.98.1). Genes: mqnC (DFJ67_1731, A0A3D9ZQ56)
  dehypoxanthine futalosine + S-adenosyl-L-methionine = cyclic dehypoxanthinylfutalosinate + 5'-deoxyadenosine + L-methionine + H(+) [RHEA:33083]
Member: 5,8-dihydroxy-2-naphthoate synthase (EC 4.1.99.29). Genes: mqnD (DFJ67_1640, A0A3D9ZEF7)
  cyclic dehypoxanthinylfutalosinate = 1,4-dihydroxy-6-naphthoate + dihydroxyacetone [RHEA:33087]
Member: chorismate dehydratase (EC 4.2.1.151). Genes: mqnA (DFJ67_1743, A0A3D9ZER2)
  chorismate = 3-[(1-carboxyvinyl)-oxy]benzoate + H2O [RHEA:40051]
Other members. Genes: DFJ67_0237 (A0A3D9ZKX5), DFJ67_8495 (A0A3D9ZZE8)
